Pcare
Organism: Mus musculus (translated from human by orthology)
Evidence: text mining, prediction, high-throughput screens or automatic expansion of pathway diagrams; not curated as such by hand
Identifier: Q6PAC4
Protein name: Photoreceptor cilium actin regulator

Text-mined or predicted regulation:
Transcription factors without a cited paper, each regulates transcription of Pcare: Cebpa, Stat1, Tp53 [PAZAR, DoRothEA confidence D]